AGORA2 Acetonema longum DSM 6540: Phenylalanine metabolism
Organism: Acetonema longum DSM 6540
10 reactions and 11 genes.

1. chorismate mutase, EC 5.4.99.5
   chorismate → Prephenate  (cytosol)
   Genes: ALO_RS03910

2. L-arogenate:2-oxoglutarate aminotransferase, EC 2.6.1.57
   L-Arogenate + Oxaloacetate ⇌ L-aspartate + Prephenate  (cytosol)
   Genes: ALO_RS00350

3. prephenate dehydratase, EC 4.2.1.51
   H+ + Prephenate → CO2 + H2O + keto-phenylpyruvate  (cytosol)
   Genes: ALO_RS15590

4. Phenylalanine Transaminase, EC 2.6.1.1, 2.6.1.42, 2.6.1.5, 2.6.1.57, 2.6.1.58, 2.6.1.9
   2-Oxoglutarate + L-phenylalanine ⇌ L-glutamate + keto-phenylpyruvate  (cytosol)
   Genes: ALO_RS00350 or (unknown gene and (ALO_RS07870 or ALO_RS02420))

5. 3-deoxy-D-arabino-heptulosonate 7-phosphate synthetase, EC 4.1.2.15
   D-Erythrose 4-phosphate + H2O + Phosphoenolpyruvate → 2-Dehydro-3-deoxy-D-arabino-heptonate 7-phosphate + phosphate  (cytosol)
   Genes: unknown genes and ALO_RS17455

6. 3-dehydroquinate synthase, EC 4.2.3.4
   2-Dehydro-3-deoxy-D-arabino-heptonate 7-phosphate → 3-Dehydroquinate + phosphate  (cytosol)
   Genes: ALO_RS17450

7. 2-oxopent-4-enoate hydratase, EC 4.2.1.80
   H2O + 2-Oxopent-4-enoate → 4-Hydroxy-2-oxopentanoate  (cytosol)
   Genes: ALO_RS07940

8. 4-hydroxy-2-oxopentanoate aldolase, EC 4.1.3.39
   4-Hydroxy-2-oxopentanoate → Acetaldehyde + Pyruvate  (cytosol)
   Genes: ALO_RS07950

9. 3-phosphoshikimate 1-carboxyvinyltransferase, EC 2.5.1.19
   Phosphoenolpyruvate + Shikimate 5-phosphate ⇌ 5-O-(1-Carboxyvinyl)-3-phosphoshikimate + phosphate  (cytosol)
   Genes: ALO_RS03975

10. shikimate dehydrogenase, EC 1.1.1.25
   3-Dehydroshikimate + H+ + NADPH ⇌ NADP+ + Shikimate  (cytosol)
   Genes: ALO_RS17445

Genes: ALO_RS03910, ALO_RS17455, ALO_RS17450, ALO_RS07950, ALO_RS00350, ALO_RS07940, ALO_RS07870, ALO_RS02420, ALO_RS15590, ALO_RS03975, ALO_RS17445